NADH dehydrogenase in Cohaesibacter ES.047

Genome GCF_900215505.1 (Alphaproteobacteria); 15 of 15 orthologous groups present.

- NuoB, NADH:ubiquinone oxidoreductase 20 kD subunit (chain B) or related Fe-S oxidoreductase (COG0377; EC 7.1.1.2): CPH65_RS20165 (WP_096175510.1, 193 aa)
- NuoD, NADH:ubiquinone oxidoreductase 49 kD subunit (chain D) (COG0649; EC 7.1.1.2): CPH65_RS20155 (WP_096175508.1, 396 aa)
- NuoK, NADH:ubiquinone oxidoreductase subunit 11 or 4L (chain K) (COG0713; EC 7.1.1.2): CPH65_RS20105 (WP_096175499.1, 102 aa)
- NuoA, NADH:ubiquinone oxidoreductase subunit 3 (chain A) (COG0838; EC 7.1.1.2): CPH65_RS20170 (WP_096175511.1, 121 aa)
- NuoJ, NADH:ubiquinone oxidoreductase subunit 6 (chain J) (COG0839; EC 7.1.1.2): CPH65_RS20110 (WP_096175500.1, 204 aa)
- NuoC, NADH:ubiquinone oxidoreductase 27 kD subunit (chain C) (COG0852; EC 7.1.1.2): CPH65_RS20160 (WP_096175509.1, 200 aa)
- NuoH, NADH:ubiquinone oxidoreductase subunit 1 (chain H) (COG1005; EC 7.1.1.2): CPH65_RS20130 (WP_096175504.1, 349 aa)
- NuoN, NADH:ubiquinone oxidoreductase subunit 2 (chain N) (COG1007; EC 7.1.1.2): CPH65_RS20090 (WP_096175496.1, 482 aa)
- NuoM, NADH:ubiquinone oxidoreductase subunit 4 (chain M) (COG1008; EC 7.1.1.2): CPH65_RS20095 (WP_096175497.1, 503 aa)
- NuoL, Membrane H+-translocase/NADH:ubiquinone oxidoreductase subunit 5 (chain L)/Multisubunit Na+/H+ antiporter, MnhA subunit (COG1009; EC 7.1.1.2): CPH65_RS15130 (WP_096174604.1, 805 aa), CPH65_RS20100 (WP_096175498.1, 652 aa)
- NuoG, NADH dehydrogenase/NADH:ubiquinone oxidoreductase 75 kD subunit (chain G) (COG1034; EC 7.1.1.2): CPH65_RS20135 (WP_096175505.1, 694 aa)
- NuoI, Formate hydrogenlyase subunit 6/NADH:ubiquinone oxidoreductase 23 kD subunit (chain I) (COG1143; EC 7.1.1.2): CPH65_RS20115 (WP_096175501.1, 162 aa)
- NuoF, NADH:ubiquinone oxidoreductase, NADH-binding 51 kD subunit (chain F) (COG1894; EC 7.1.1.2): CPH65_RS20145 (WP_096176531.1, 434 aa)
- NuoE, NADH:ubiquinone oxidoreductase 24 kD subunit (chain E) (COG1905; EC 7.1.1.2): CPH65_RS20150 (WP_096175507.1, 371 aa)
- NDUFA12, NADH:ubiquinone oxidoreductase NDUFA12 subunit (Leigh syndrome) (COG3761): CPH65_RS20450 (WP_096175551.1, 139 aa)
